One subsystem of AGORA2 Enorma timonensis GD5, a genome-scale metabolic model of Enorma timonensis GD5, version 2.01: 3 reactions and 1 gene.

reaction | equation | compartment | EC | gene rule | PMID
a-galactosidase (melibiose) | H2O + Melibiose → D-Galactose + D-glucose | cytosol | 3.2.1.22 | BN423_RS02330 | -
a-galactosidase (stachyose) | H2O + Stachyose ⇌ D-Galactose + Raffinose | cytosol | 3.2.1.22 | BN423_RS02330 | -
Raffinose galactohydrolase | H2O + Raffinose → D-Galactose + Sucrose | cytosol | 3.2.1.22 | BN423_RS02330 | -

Subsystem: Plant polysaccharide degradation